A KEGG organism pathway
Organism: Vibrio sabulosilitoris MAO6
The steps and any description are KEGG's general ones. This genome's genes are matched to them by orthology.
Only part of this genome's gene assignments is listed here.

[Reactions]
- Doxifluridine (JP19/INN) => Fluorouracil (JP19/USP/INN). 5'-Deoxy-5-fluorouridine + Orthophosphate <=> 5-FU + 5-Deoxyribose-1-phosphate (R08222, EC 2.4.2.4). Catalysed by thymidine phosphorylase: deoA (MAO6_09420).
- Fluorouracil (JP19/USP/INN) <=> 5-Fluorouridine. 5-FU + alpha-D-Ribose 1-phosphate <=> 5-Fluorouridine + Orthophosphate (R08229, EC 2.4.2.3). Catalysed by uridine phosphorylase: udp (MAO6_26440).
- 5-Fluorouridine => 5-Fluorouridine monophosphate. 5-Fluorouridine + ATP <=> 5-Fluorouridine monophosphate + ADP (R08232, EC 2.7.1.48). Catalysed by uridine kinase: udk (MAO6_26400).
- Fluorouracil (JP19/USP/INN) <=> Floxuridine (USP/INN). 5-FU + 2-Deoxy-D-ribose 1-phosphate <=> 5-Fluorodeoxyuridine + Orthophosphate (R08230, EC 2.4.2.4). Catalysed by thymidine phosphorylase: deoA.
- 6-Methylmercaptopurine => 6-Methylthiopurine 5'-monophosphate ribonucleotide. 6-Methylmercaptopurine + 5-Phospho-alpha-D-ribose 1-diphosphate <=> 6-Methylthiopurine 5'-monophosphate ribonucleotide + Diphosphate (R08238, EC 2.4.2.8). Catalysed by hypoxanthine phosphoribosyltransferase: hpt (MAO6_08610).
- Mercaptopurine (INN) => 6-Thioinosine-5'-monophosphate. 6-Mercaptopurine + 5-Phospho-alpha-D-ribose 1-diphosphate <=> 6-Thioinosine-5'-monophosphate + Diphosphate (R08237, EC 2.4.2.8). Catalysed by hypoxanthine phosphoribosyltransferase: hpt.
- 6-Thioxanthine 5'-monophosphate => 6-Thioguanosine monophosphate. 6-Thioxanthine 5'-monophosphate + ATP + L-Glutamine + H2O <=> 6-Thioguanosine monophosphate + AMP + Diphosphate + L-Glutamate (R08244, EC 6.3.5.2). Catalysed by GMP synthase (glutamine-hydrolysing): guaA (MAO6_28780).
- Tioguanine (INN) => 6-Thioguanosine monophosphate. Thioguanine + 5-Phospho-alpha-D-ribose 1-diphosphate <=> 6-Thioguanosine monophosphate + Diphosphate (R08245, EC 2.4.2.8). Catalysed by hypoxanthine phosphoribosyltransferase: hpt.
- Isoniazid (JP19/USP/INN) => Isonicotinoyl radical. Isoniazid + Hydrogen peroxide <=> Isonicotinoyl radical + Diimine + 2 H2O (R11906, EC 1.11.1.21). Catalysed by catalase-peroxidase: katG (MAO6_20630).

Name of this pathway: Drug metabolism - other enzymes - Vibrio sabulosilitoris MAO6
KEGG pathway vsb00983
Class: Metabolism > Xenobiotics biodegradation and metabolism
